Pathway: Caffeine metabolism - Oncorhynchus mykiss (rainbow trout)
KEGG pathway omy00232
Organism: Oncorhynchus mykiss (rainbow trout) (Eukaryotes > Animals > Fishes > other Teleostei)
Projected from a reference pathway through KEGG orthologs, so not all of it need apply to this organism.
Class: Metabolism > Biosynthesis of other secondary metabolites

Reactions:
1-Methylxanthine => 1-Methyluric acid. 1-Methylxanthine + H2O + Oxygen <=> 1-Methyluric acid + Hydrogen peroxide (R07942, EC 1.17.3.2). Catalysed by xanthine dehydrogenase/oxidase: xdh (110498216).
1,3,7-Trimethyluric acid => 3,6,8-Trimethylallantoin. 1,3,7-Trimethyluric acid + Oxygen + 2 H2O <=> 3,6,8-Trimethylallantoin + CO2 + Hydrogen peroxide (R07981, EC 1.7.3.3). Catalysed by urate oxidase: uox (110521955).
1,7-Dimethylxanthine <=> 5-Acetylamino-6-formylamino-3-methyluracil (R07940, EC 2.3.1.5). Catalysed by arylamine N-acetyltransferase: 110526592.
1,7-Dimethylxanthine => 1,7-Dimethyluric acid. 1,7-Dimethylxanthine + Oxygen + H2O <=> 1,7-Dimethyluric acid + Hydrogen peroxide (R07977, EC 1.17.3.2). Catalysed by xanthine dehydrogenase/oxidase: xdh.
Theobromine => 3,7-Dimethyluric acid. Theobromine + H2O + Oxygen <=> 3,7-Dimethyluric acid + Hydrogen peroxide (R07978, EC 1.17.3.2). Catalysed by xanthine dehydrogenase/oxidase: xdh.
7-Methylxanthine => 7-Methyluric acid. 7-Methylxanthine + Oxygen + H2O <=> 7-Methyluric acid + Hydrogen peroxide (R07979, EC 1.17.3.2). Catalysed by xanthine dehydrogenase/oxidase: xdh.
